Monobactam biosynthesis - Pseudobacillus badius
KEGG pathway bbad00261
Organism: Pseudobacillus badius (Prokaryotes > Bacteria > Bacilli > Pseudobacillus)
Genes are placed on KEGG's reference pathway by orthology. The organism may not use every step.
Class: Metabolism > Biosynthesis of other secondary metabolites

## Reactions
L-Aspartate => 4-Phospho-L-aspartate. ATP + L-Aspartate <=> ADP + 4-Phospho-L-aspartate (R00480, EC 2.7.2.4). Catalysed by aspartate kinase: dapG (K7T73_06485), K7T73_18135.
Sulfate => Adenylyl sulfate. ATP + Sulfate <=> Diphosphate + Adenylyl sulfate (R00529, EC 2.7.7.4). Catalysed by sulfate adenylyltransferase: sat (K7T73_08085), sat (K7T73_17345).
Pyruvate + L-Aspartate 4-semialdehyde => (2S,4S)-4-Hydroxy-2,3,4,5-tetrahydrodipicolinate. L-Aspartate 4-semialdehyde + Pyruvate <=> (2S,4S)-4-Hydroxy-2,3,4,5-tetrahydrodipicolinate + H2O (R10147, EC 4.3.3.7). Catalysed by 4-hydroxy-tetrahydrodipicolinate synthase: dapA (K7T73_06490), dapA (K7T73_10680), hpaI (K7T73_16310), dapA (K7T73_21155).
(2S,4S)-4-Hydroxy-2,3,4,5-tetrahydrodipicolinate => 2,3,4,5-Tetrahydrodipicolinate. 2,3,4,5-Tetrahydrodipicolinate + NAD+ + H2O <=> (2S,4S)-4-Hydroxy-2,3,4,5-tetrahydrodipicolinate + NADH + H+ (R04198, EC 1.17.1.8). Catalysed by 4-hydroxy-tetrahydrodipicolinate reductase: dapB (K7T73_11505).
(2S,4S)-4-Hydroxy-2,3,4,5-tetrahydrodipicolinate => 2,3,4,5-Tetrahydrodipicolinate. 2,3,4,5-Tetrahydrodipicolinate + NADP+ + H2O <=> (2S,4S)-4-Hydroxy-2,3,4,5-tetrahydrodipicolinate + NADPH + H+ (R04199, EC 1.17.1.8). Catalysed by 4-hydroxy-tetrahydrodipicolinate reductase: dapB.

## Other genes on the map
asd (K7T73_06480): aspartate-semialdehyde dehydrogenase [K00133; EC 1.2.1.11]
